Fatty acid beta-oxidation in Sinocyclocheilus grahami

Class: Lipid metabolism. Proteins placed by automatic annotation (unreviewed entries).

Member: carnitine O-palmitoyltransferase (EC 2.3.1.21). Genes: cpt1a2b (A0A672KVG2), cpt1ab (A0A672MY48), LOC107599889 (A0A672PEC5), LOC107599739 (A0A672S4M2), LOC107596417 (A0A672SK36)
  (R)-carnitine + hexadecanoyl-CoA = O-hexadecanoyl-(R)-carnitine + CoA [RHEA:12661]
Member: carnitine O-palmitoyltransferase (EC 2.3.1.21); carnitine O-octanoyltransferase (EC 2.3.1.137). Genes: LOC107549124 (A0A672MA67)
  (R)-carnitine + hexadecanoyl-CoA = O-hexadecanoyl-(R)-carnitine + CoA [RHEA:12661]
  octanoyl-CoA + (R)-carnitine = O-octanoyl-(R)-carnitine + CoA [RHEA:17177]
  4,8-dimethylnonanoyl-CoA + (R)-carnitine = O-4,8-dimethylnonanoyl-(R)-carnitine + CoA [RHEA:44860]
  tetradecanoyl-CoA + (R)-carnitine = O-tetradecanoyl-(R)-carnitine + CoA [RHEA:44832]
  (R)-carnitine + (9Z)-octadecenoyl-CoA = O-(9Z)-octadecenoyl-(R)-carnitine + CoA [RHEA:44856]
  (9Z)-tetradecenoyl-CoA + (R)-carnitine = O-(9Z)-tetradecenoyl-(R)-carnitine + CoA [RHEA:44848]
  (5Z)-tetradecenoyl-CoA + (R)-carnitine = O-(5Z)-tetradecenoyl-(R)-carnitine + CoA [RHEA:44852]
  eicosanoyl-CoA + (R)-carnitine = O-eicosanoyl-(R)-carnitine + CoA [RHEA:44844]
  decanoyl-CoA + (R)-carnitine = O-decanoyl-(R)-carnitine + CoA [RHEA:44828]
  (R)-carnitine + octadecanoyl-CoA = O-octadecanoyl-(R)-carnitine + CoA [RHEA:44840]
  dodecanoyl-CoA + (R)-carnitine = O-dodecanoyl-R-carnitine + CoA [RHEA:40279]
Member: carnitine O-palmitoyltransferase (EC 2.3.1.21); carnitine O-octanoyltransferase (EC 2.3.1.137). Genes: LOC107585892 (A0A672LVD1)
  (R)-carnitine + hexadecanoyl-CoA = O-hexadecanoyl-(R)-carnitine + CoA [RHEA:12661]
  octanoyl-CoA + (R)-carnitine = O-octanoyl-(R)-carnitine + CoA [RHEA:17177]
  4,8-dimethylnonanoyl-CoA + (R)-carnitine = O-4,8-dimethylnonanoyl-(R)-carnitine + CoA [RHEA:44860]
  (9Z)-tetradecenoyl-CoA + (R)-carnitine = O-(9Z)-tetradecenoyl-(R)-carnitine + CoA [RHEA:44848]
  eicosanoyl-CoA + (R)-carnitine = O-eicosanoyl-(R)-carnitine + CoA [RHEA:44844]
  tetradecanoyl-CoA + (R)-carnitine = O-tetradecanoyl-(R)-carnitine + CoA [RHEA:44832]
  (R)-carnitine + (9Z)-octadecenoyl-CoA = O-(9Z)-octadecenoyl-(R)-carnitine + CoA [RHEA:44856]
  decanoyl-CoA + (R)-carnitine = O-decanoyl-(R)-carnitine + CoA [RHEA:44828]
  (R)-carnitine + octadecanoyl-CoA = O-octadecanoyl-(R)-carnitine + CoA [RHEA:44840]
  (5Z)-tetradecenoyl-CoA + (R)-carnitine = O-(5Z)-tetradecenoyl-(R)-carnitine + CoA [RHEA:44852]
  dodecanoyl-CoA + (R)-carnitine = O-dodecanoyl-R-carnitine + CoA [RHEA:40279]
Member: enoyl-CoA hydratase (EC 4.2.1.17); long-chain-3-hydroxyacyl-CoA dehydrogenase (EC 1.1.1.211). Genes: LOC107600864 (A0A672KHC1)
  a (3S)-3-hydroxyacyl-CoA = a (2E)-enoyl-CoA + H2O [RHEA:16105]
  a 4-saturated-(3S)-3-hydroxyacyl-CoA = a (3E)-enoyl-CoA + H2O [RHEA:20724]
  (3S)-hydroxyhexadecanoyl-CoA + NAD(+) = 3-oxohexadecanoyl-CoA + NADH + H(+) [RHEA:31159]
  (3S)-hydroxydecanoyl-CoA + NAD(+) = 3-oxodecanoyl-CoA + NADH + H(+) [RHEA:31187]
  (3S)-hydroxyhexadecanoyl-CoA = (2E)-hexadecenoyl-CoA + H2O [RHEA:31163]
  (3S)-hydroxyoctanoyl-CoA + NAD(+) = 3-oxooctanoyl-CoA + NADH + H(+) [RHEA:31195]
  (3S)-3-hydroxydodecanoyl-CoA = (2E)-dodecenoyl-CoA + H2O [RHEA:31075]
  (3S)-hydroxytetradecanoyl-CoA + NAD(+) = 3-oxotetradecanoyl-CoA + NADH + H(+) [RHEA:31167]
  (3S)-3-hydroxydodecanoyl-CoA + NAD(+) = 3-oxododecanoyl-CoA + NADH + H(+) [RHEA:31179]
  (3S)-hydroxyoctanoyl-CoA = (2E)-octenoyl-CoA + H2O [RHEA:31199]
  1'-[1,2-di-(9Z,12Z-octadecadienoyl)-sn-glycero-3-phospho]-3'-[1-(9Z,12Z-octadecadienoyl)-sn-glycero-3-phospho]-glycerol + (9Z,12Z)-octadecadienoyl-CoA = 1',3'-bis-[1,2-di-(9Z,12Z-octadecadienoyl)-sn-glycero-3-phospho]-glycerol + CoA [RHEA:43672]
  1'-[1,2-di-(9Z,12Z-octadecadienoyl)-sn-glycero-3-phospho]-3'-[1-(9Z,12Z-octadecadienoyl)-sn-glycero-3-phospho]-glycerol + (9Z)-octadecenoyl-CoA = 1'-[1,2-di-(9Z,12Z-octadecadienoyl)-sn-glycero-3-phospho]-3'-[1-(9Z,12Z-octadecadienoyl)-2-(9Z-octadecenoyl)-sn-glycero-3-phospho]-glycerol + CoA [RHEA:43676]
  1'-[1,2-di-(9Z,12Z-octadecadienoyl)-sn-glycero-3-phospho]-3'-[1-(9Z,12Z-octadecadienoyl)-sn-glycero-3-phospho]-glycerol + hexadecanoyl-CoA = 1'-[1,2-di-(9Z,12Z-octadecadienoyl)-sn-glycero-3-phospho]-3'-[1-(9Z,12Z-octadecadienoyl)-2-hexadecanoyl-sn-glycero-3-phospho]-glycerol + CoA [RHEA:43680]
  a long-chain (3S)-3-hydroxy fatty acyl-CoA + NAD(+) = a long-chain 3-oxo-fatty acyl-CoA + NADH + H(+) [RHEA:52656]
Member: enoyl-CoA hydratase (EC 4.2.1.17); long-chain-3-hydroxyacyl-CoA dehydrogenase (EC 1.1.1.211). Genes: hadhaa (A0A672T8S8)
  a (3S)-3-hydroxyacyl-CoA = a (2E)-enoyl-CoA + H2O [RHEA:16105]
  a 4-saturated-(3S)-3-hydroxyacyl-CoA = a (3E)-enoyl-CoA + H2O [RHEA:20724]
  (3S)-hydroxyhexadecanoyl-CoA + NAD(+) = 3-oxohexadecanoyl-CoA + NADH + H(+) [RHEA:31159]
  (3S)-hydroxydecanoyl-CoA + NAD(+) = 3-oxodecanoyl-CoA + NADH + H(+) [RHEA:31187]
  (3S)-hydroxyhexadecanoyl-CoA = (2E)-hexadecenoyl-CoA + H2O [RHEA:31163]
  (3S)-hydroxyoctanoyl-CoA + NAD(+) = 3-oxooctanoyl-CoA + NADH + H(+) [RHEA:31195]
  (3S)-hydroxytetradecanoyl-CoA + NAD(+) = 3-oxotetradecanoyl-CoA + NADH + H(+) [RHEA:31167]
  (3S)-3-hydroxydodecanoyl-CoA + NAD(+) = 3-oxododecanoyl-CoA + NADH + H(+) [RHEA:31179]
  (3S)-hydroxyoctanoyl-CoA = (2E)-octenoyl-CoA + H2O [RHEA:31199]
  (3S)-3-hydroxydodecanoyl-CoA = (2E)-dodecenoyl-CoA + H2O [RHEA:31075]
  a long-chain (3S)-3-hydroxy fatty acyl-CoA + NAD(+) = a long-chain 3-oxo-fatty acyl-CoA + NADH + H(+) [RHEA:52656]
  1'-[1,2-di-(9Z,12Z-octadecadienoyl)-sn-glycero-3-phospho]-3'-[1-(9Z,12Z-octadecadienoyl)-sn-glycero-3-phospho]-glycerol + (9Z,12Z)-octadecadienoyl-CoA = 1',3'-bis-[1,2-di-(9Z,12Z-octadecadienoyl)-sn-glycero-3-phospho]-glycerol + CoA [RHEA:43672]
  1'-[1,2-di-(9Z,12Z-octadecadienoyl)-sn-glycero-3-phospho]-3'-[1-(9Z,12Z-octadecadienoyl)-sn-glycero-3-phospho]-glycerol + hexadecanoyl-CoA = 1'-[1,2-di-(9Z,12Z-octadecadienoyl)-sn-glycero-3-phospho]-3'-[1-(9Z,12Z-octadecadienoyl)-2-hexadecanoyl-sn-glycero-3-phospho]-glycerol + CoA [RHEA:43680]
  1'-[1,2-di-(9Z,12Z-octadecadienoyl)-sn-glycero-3-phospho]-3'-[1-(9Z,12Z-octadecadienoyl)-sn-glycero-3-phospho]-glycerol + (9Z)-octadecenoyl-CoA = 1'-[1,2-di-(9Z,12Z-octadecadienoyl)-sn-glycero-3-phospho]-3'-[1-(9Z,12Z-octadecadienoyl)-2-(9Z-octadecenoyl)-sn-glycero-3-phospho]-glycerol + CoA [RHEA:43676]
Member: enoyl-CoA hydratase (EC 4.2.1.17); long-chain-3-hydroxyacyl-CoA dehydrogenase (EC 1.1.1.211). Genes: LOC107600864 (A0A672KHZ3)
  a (3S)-3-hydroxyacyl-CoA = a (2E)-enoyl-CoA + H2O [RHEA:16105]
  a 4-saturated-(3S)-3-hydroxyacyl-CoA = a (3E)-enoyl-CoA + H2O [RHEA:20724]
  (3S)-hydroxyhexadecanoyl-CoA + NAD(+) = 3-oxohexadecanoyl-CoA + NADH + H(+) [RHEA:31159]
  (3S)-hydroxydecanoyl-CoA + NAD(+) = 3-oxodecanoyl-CoA + NADH + H(+) [RHEA:31187]
  (3S)-hydroxyhexadecanoyl-CoA = (2E)-hexadecenoyl-CoA + H2O [RHEA:31163]
  (3S)-hydroxyoctanoyl-CoA + NAD(+) = 3-oxooctanoyl-CoA + NADH + H(+) [RHEA:31195]
  (3S)-3-hydroxydodecanoyl-CoA + NAD(+) = 3-oxododecanoyl-CoA + NADH + H(+) [RHEA:31179]
  (3S)-hydroxytetradecanoyl-CoA + NAD(+) = 3-oxotetradecanoyl-CoA + NADH + H(+) [RHEA:31167]
  (3S)-hydroxyoctanoyl-CoA = (2E)-octenoyl-CoA + H2O [RHEA:31199]
  (3S)-3-hydroxydodecanoyl-CoA = (2E)-dodecenoyl-CoA + H2O [RHEA:31075]
  a long-chain (3S)-3-hydroxy fatty acyl-CoA + NAD(+) = a long-chain 3-oxo-fatty acyl-CoA + NADH + H(+) [RHEA:52656]
  1'-[1,2-di-(9Z,12Z-octadecadienoyl)-sn-glycero-3-phospho]-3'-[1-(9Z,12Z-octadecadienoyl)-sn-glycero-3-phospho]-glycerol + (9Z,12Z)-octadecadienoyl-CoA = 1',3'-bis-[1,2-di-(9Z,12Z-octadecadienoyl)-sn-glycero-3-phospho]-glycerol + CoA [RHEA:43672]
  1'-[1,2-di-(9Z,12Z-octadecadienoyl)-sn-glycero-3-phospho]-3'-[1-(9Z,12Z-octadecadienoyl)-sn-glycero-3-phospho]-glycerol + (9Z)-octadecenoyl-CoA = 1'-[1,2-di-(9Z,12Z-octadecadienoyl)-sn-glycero-3-phospho]-3'-[1-(9Z,12Z-octadecadienoyl)-2-(9Z-octadecenoyl)-sn-glycero-3-phospho]-glycerol + CoA [RHEA:43676]
  1'-[1,2-di-(9Z,12Z-octadecadienoyl)-sn-glycero-3-phospho]-3'-[1-(9Z,12Z-octadecadienoyl)-sn-glycero-3-phospho]-glycerol + hexadecanoyl-CoA = 1'-[1,2-di-(9Z,12Z-octadecadienoyl)-sn-glycero-3-phospho]-3'-[1-(9Z,12Z-octadecadienoyl)-2-hexadecanoyl-sn-glycero-3-phospho]-glycerol + CoA [RHEA:43680]
Member: enoyl-CoA hydratase (EC 4.2.1.17); long-chain-3-hydroxyacyl-CoA dehydrogenase (EC 1.1.1.211). Genes: hadhaa (A0A672T9L4)
  a (3S)-3-hydroxyacyl-CoA = a (2E)-enoyl-CoA + H2O [RHEA:16105]
  a 4-saturated-(3S)-3-hydroxyacyl-CoA = a (3E)-enoyl-CoA + H2O [RHEA:20724]
  (3S)-hydroxyhexadecanoyl-CoA + NAD(+) = 3-oxohexadecanoyl-CoA + NADH + H(+) [RHEA:31159]
  (3S)-hydroxydecanoyl-CoA + NAD(+) = 3-oxodecanoyl-CoA + NADH + H(+) [RHEA:31187]
  (3S)-hydroxyhexadecanoyl-CoA = (2E)-hexadecenoyl-CoA + H2O [RHEA:31163]
  (3S)-hydroxyoctanoyl-CoA + NAD(+) = 3-oxooctanoyl-CoA + NADH + H(+) [RHEA:31195]
  (3S)-hydroxyoctanoyl-CoA = (2E)-octenoyl-CoA + H2O [RHEA:31199]
  (3S)-3-hydroxydodecanoyl-CoA = (2E)-dodecenoyl-CoA + H2O [RHEA:31075]
  (3S)-3-hydroxydodecanoyl-CoA + NAD(+) = 3-oxododecanoyl-CoA + NADH + H(+) [RHEA:31179]
  (3S)-hydroxytetradecanoyl-CoA + NAD(+) = 3-oxotetradecanoyl-CoA + NADH + H(+) [RHEA:31167]
  1'-[1,2-di-(9Z,12Z-octadecadienoyl)-sn-glycero-3-phospho]-3'-[1-(9Z,12Z-octadecadienoyl)-sn-glycero-3-phospho]-glycerol + (9Z)-octadecenoyl-CoA = 1'-[1,2-di-(9Z,12Z-octadecadienoyl)-sn-glycero-3-phospho]-3'-[1-(9Z,12Z-octadecadienoyl)-2-(9Z-octadecenoyl)-sn-glycero-3-phospho]-glycerol + CoA [RHEA:43676]
  1'-[1,2-di-(9Z,12Z-octadecadienoyl)-sn-glycero-3-phospho]-3'-[1-(9Z,12Z-octadecadienoyl)-sn-glycero-3-phospho]-glycerol + hexadecanoyl-CoA = 1'-[1,2-di-(9Z,12Z-octadecadienoyl)-sn-glycero-3-phospho]-3'-[1-(9Z,12Z-octadecadienoyl)-2-hexadecanoyl-sn-glycero-3-phospho]-glycerol + CoA [RHEA:43680]
  a long-chain (3S)-3-hydroxy fatty acyl-CoA + NAD(+) = a long-chain 3-oxo-fatty acyl-CoA + NADH + H(+) [RHEA:52656]
  1'-[1,2-di-(9Z,12Z-octadecadienoyl)-sn-glycero-3-phospho]-3'-[1-(9Z,12Z-octadecadienoyl)-sn-glycero-3-phospho]-glycerol + (9Z,12Z)-octadecadienoyl-CoA = 1',3'-bis-[1,2-di-(9Z,12Z-octadecadienoyl)-sn-glycero-3-phospho]-glycerol + CoA [RHEA:43672]
Member: enoyl-CoA hydratase (EC 4.2.1.17); long-chain-3-hydroxyacyl-CoA dehydrogenase (EC 1.1.1.211). Genes: LOC107600864 (A0A672KC85), hadhab (A0A672PWM2)
  a (3S)-3-hydroxyacyl-CoA = a (2E)-enoyl-CoA + H2O [RHEA:16105]
  a 4-saturated-(3S)-3-hydroxyacyl-CoA = a (3E)-enoyl-CoA + H2O [RHEA:20724]
  (3S)-hydroxyhexadecanoyl-CoA + NAD(+) = 3-oxohexadecanoyl-CoA + NADH + H(+) [RHEA:31159]
  (3S)-hydroxydecanoyl-CoA + NAD(+) = 3-oxodecanoyl-CoA + NADH + H(+) [RHEA:31187]
  (3S)-hydroxyhexadecanoyl-CoA = (2E)-hexadecenoyl-CoA + H2O [RHEA:31163]
  (3S)-hydroxyoctanoyl-CoA + NAD(+) = 3-oxooctanoyl-CoA + NADH + H(+) [RHEA:31195]
  (3S)-hydroxyoctanoyl-CoA = (2E)-octenoyl-CoA + H2O [RHEA:31199]
  (3S)-hydroxytetradecanoyl-CoA + NAD(+) = 3-oxotetradecanoyl-CoA + NADH + H(+) [RHEA:31167]
  (3S)-3-hydroxydodecanoyl-CoA + NAD(+) = 3-oxododecanoyl-CoA + NADH + H(+) [RHEA:31179]
  (3S)-3-hydroxydodecanoyl-CoA = (2E)-dodecenoyl-CoA + H2O [RHEA:31075]
  1'-[1,2-di-(9Z,12Z-octadecadienoyl)-sn-glycero-3-phospho]-3'-[1-(9Z,12Z-octadecadienoyl)-sn-glycero-3-phospho]-glycerol + (9Z,12Z)-octadecadienoyl-CoA = 1',3'-bis-[1,2-di-(9Z,12Z-octadecadienoyl)-sn-glycero-3-phospho]-glycerol + CoA [RHEA:43672]
  a long-chain (3S)-3-hydroxy fatty acyl-CoA + NAD(+) = a long-chain 3-oxo-fatty acyl-CoA + NADH + H(+) [RHEA:52656]
  1'-[1,2-di-(9Z,12Z-octadecadienoyl)-sn-glycero-3-phospho]-3'-[1-(9Z,12Z-octadecadienoyl)-sn-glycero-3-phospho]-glycerol + (9Z)-octadecenoyl-CoA = 1'-[1,2-di-(9Z,12Z-octadecadienoyl)-sn-glycero-3-phospho]-3'-[1-(9Z,12Z-octadecadienoyl)-2-(9Z-octadecenoyl)-sn-glycero-3-phospho]-glycerol + CoA [RHEA:43676]
  1'-[1,2-di-(9Z,12Z-octadecadienoyl)-sn-glycero-3-phospho]-3'-[1-(9Z,12Z-octadecadienoyl)-sn-glycero-3-phospho]-glycerol + hexadecanoyl-CoA = 1'-[1,2-di-(9Z,12Z-octadecadienoyl)-sn-glycero-3-phospho]-3'-[1-(9Z,12Z-octadecadienoyl)-2-hexadecanoyl-sn-glycero-3-phospho]-glycerol + CoA [RHEA:43680]
Member: enoyl-CoA hydratase (EC 4.2.1.17); long-chain-3-hydroxyacyl-CoA dehydrogenase (EC 1.1.1.211). Genes: hadhaa (A0A672T8D8)
  a (3S)-3-hydroxyacyl-CoA = a (2E)-enoyl-CoA + H2O [RHEA:16105]
  a 4-saturated-(3S)-3-hydroxyacyl-CoA = a (3E)-enoyl-CoA + H2O [RHEA:20724]
  (3S)-hydroxyhexadecanoyl-CoA + NAD(+) = 3-oxohexadecanoyl-CoA + NADH + H(+) [RHEA:31159]
  (3S)-hydroxydecanoyl-CoA + NAD(+) = 3-oxodecanoyl-CoA + NADH + H(+) [RHEA:31187]
  (3S)-hydroxyoctanoyl-CoA + NAD(+) = 3-oxooctanoyl-CoA + NADH + H(+) [RHEA:31195]
  (3S)-hydroxyhexadecanoyl-CoA = (2E)-hexadecenoyl-CoA + H2O [RHEA:31163]
  (3S)-3-hydroxydodecanoyl-CoA = (2E)-dodecenoyl-CoA + H2O [RHEA:31075]
  (3S)-hydroxyoctanoyl-CoA = (2E)-octenoyl-CoA + H2O [RHEA:31199]
  (3S)-hydroxytetradecanoyl-CoA + NAD(+) = 3-oxotetradecanoyl-CoA + NADH + H(+) [RHEA:31167]
  (3S)-3-hydroxydodecanoyl-CoA + NAD(+) = 3-oxododecanoyl-CoA + NADH + H(+) [RHEA:31179]
  1'-[1,2-di-(9Z,12Z-octadecadienoyl)-sn-glycero-3-phospho]-3'-[1-(9Z,12Z-octadecadienoyl)-sn-glycero-3-phospho]-glycerol + hexadecanoyl-CoA = 1'-[1,2-di-(9Z,12Z-octadecadienoyl)-sn-glycero-3-phospho]-3'-[1-(9Z,12Z-octadecadienoyl)-2-hexadecanoyl-sn-glycero-3-phospho]-glycerol + CoA [RHEA:43680]
  a long-chain (3S)-3-hydroxy fatty acyl-CoA + NAD(+) = a long-chain 3-oxo-fatty acyl-CoA + NADH + H(+) [RHEA:52656]
  1'-[1,2-di-(9Z,12Z-octadecadienoyl)-sn-glycero-3-phospho]-3'-[1-(9Z,12Z-octadecadienoyl)-sn-glycero-3-phospho]-glycerol + (9Z)-octadecenoyl-CoA = 1'-[1,2-di-(9Z,12Z-octadecadienoyl)-sn-glycero-3-phospho]-3'-[1-(9Z,12Z-octadecadienoyl)-2-(9Z-octadecenoyl)-sn-glycero-3-phospho]-glycerol + CoA [RHEA:43676]
  1'-[1,2-di-(9Z,12Z-octadecadienoyl)-sn-glycero-3-phospho]-3'-[1-(9Z,12Z-octadecadienoyl)-sn-glycero-3-phospho]-glycerol + (9Z,12Z)-octadecadienoyl-CoA = 1',3'-bis-[1,2-di-(9Z,12Z-octadecadienoyl)-sn-glycero-3-phospho]-glycerol + CoA [RHEA:43672]
Member: enoyl-CoA hydratase (EC 4.2.1.17); long-chain-3-hydroxyacyl-CoA dehydrogenase (EC 1.1.1.211). Genes: hadhaa (A0A672T8D7)
  a (3S)-3-hydroxyacyl-CoA = a (2E)-enoyl-CoA + H2O [RHEA:16105]
  a 4-saturated-(3S)-3-hydroxyacyl-CoA = a (3E)-enoyl-CoA + H2O [RHEA:20724]
  (3S)-hydroxyhexadecanoyl-CoA + NAD(+) = 3-oxohexadecanoyl-CoA + NADH + H(+) [RHEA:31159]
  (3S)-hydroxydecanoyl-CoA + NAD(+) = 3-oxodecanoyl-CoA + NADH + H(+) [RHEA:31187]
  (3S)-hydroxyoctanoyl-CoA + NAD(+) = 3-oxooctanoyl-CoA + NADH + H(+) [RHEA:31195]
  (3S)-hydroxyhexadecanoyl-CoA = (2E)-hexadecenoyl-CoA + H2O [RHEA:31163]
  (3S)-hydroxytetradecanoyl-CoA + NAD(+) = 3-oxotetradecanoyl-CoA + NADH + H(+) [RHEA:31167]
  (3S)-3-hydroxydodecanoyl-CoA + NAD(+) = 3-oxododecanoyl-CoA + NADH + H(+) [RHEA:31179]
  (3S)-3-hydroxydodecanoyl-CoA = (2E)-dodecenoyl-CoA + H2O [RHEA:31075]
  (3S)-hydroxyoctanoyl-CoA = (2E)-octenoyl-CoA + H2O [RHEA:31199]
  1'-[1,2-di-(9Z,12Z-octadecadienoyl)-sn-glycero-3-phospho]-3'-[1-(9Z,12Z-octadecadienoyl)-sn-glycero-3-phospho]-glycerol + (9Z,12Z)-octadecadienoyl-CoA = 1',3'-bis-[1,2-di-(9Z,12Z-octadecadienoyl)-sn-glycero-3-phospho]-glycerol + CoA [RHEA:43672]
  a long-chain (3S)-3-hydroxy fatty acyl-CoA + NAD(+) = a long-chain 3-oxo-fatty acyl-CoA + NADH + H(+) [RHEA:52656]
  1'-[1,2-di-(9Z,12Z-octadecadienoyl)-sn-glycero-3-phospho]-3'-[1-(9Z,12Z-octadecadienoyl)-sn-glycero-3-phospho]-glycerol + hexadecanoyl-CoA = 1'-[1,2-di-(9Z,12Z-octadecadienoyl)-sn-glycero-3-phospho]-3'-[1-(9Z,12Z-octadecadienoyl)-2-hexadecanoyl-sn-glycero-3-phospho]-glycerol + CoA [RHEA:43680]
  1'-[1,2-di-(9Z,12Z-octadecadienoyl)-sn-glycero-3-phospho]-3'-[1-(9Z,12Z-octadecadienoyl)-sn-glycero-3-phospho]-glycerol + (9Z)-octadecenoyl-CoA = 1'-[1,2-di-(9Z,12Z-octadecadienoyl)-sn-glycero-3-phospho]-3'-[1-(9Z,12Z-octadecadienoyl)-2-(9Z-octadecenoyl)-sn-glycero-3-phospho]-glycerol + CoA [RHEA:43676]
Member: enoyl-CoA hydratase (EC 4.2.1.17); long-chain-3-hydroxyacyl-CoA dehydrogenase (EC 1.1.1.211). Genes: LOC107600864 (A0A672KJ11), hadhab (A0A672PV00)
  a (3S)-3-hydroxyacyl-CoA = a (2E)-enoyl-CoA + H2O [RHEA:16105]
  a 4-saturated-(3S)-3-hydroxyacyl-CoA = a (3E)-enoyl-CoA + H2O [RHEA:20724]
  (3S)-hydroxyhexadecanoyl-CoA + NAD(+) = 3-oxohexadecanoyl-CoA + NADH + H(+) [RHEA:31159]
  (3S)-hydroxydecanoyl-CoA + NAD(+) = 3-oxodecanoyl-CoA + NADH + H(+) [RHEA:31187]
  (3S)-hydroxyoctanoyl-CoA + NAD(+) = 3-oxooctanoyl-CoA + NADH + H(+) [RHEA:31195]
  (3S)-hydroxyhexadecanoyl-CoA = (2E)-hexadecenoyl-CoA + H2O [RHEA:31163]
  (3S)-hydroxytetradecanoyl-CoA + NAD(+) = 3-oxotetradecanoyl-CoA + NADH + H(+) [RHEA:31167]
  (3S)-3-hydroxydodecanoyl-CoA + NAD(+) = 3-oxododecanoyl-CoA + NADH + H(+) [RHEA:31179]
  (3S)-3-hydroxydodecanoyl-CoA = (2E)-dodecenoyl-CoA + H2O [RHEA:31075]
  (3S)-hydroxyoctanoyl-CoA = (2E)-octenoyl-CoA + H2O [RHEA:31199]
  a long-chain (3S)-3-hydroxy fatty acyl-CoA + NAD(+) = a long-chain 3-oxo-fatty acyl-CoA + NADH + H(+) [RHEA:52656]
  1'-[1,2-di-(9Z,12Z-octadecadienoyl)-sn-glycero-3-phospho]-3'-[1-(9Z,12Z-octadecadienoyl)-sn-glycero-3-phospho]-glycerol + (9Z,12Z)-octadecadienoyl-CoA = 1',3'-bis-[1,2-di-(9Z,12Z-octadecadienoyl)-sn-glycero-3-phospho]-glycerol + CoA [RHEA:43672]
  1'-[1,2-di-(9Z,12Z-octadecadienoyl)-sn-glycero-3-phospho]-3'-[1-(9Z,12Z-octadecadienoyl)-sn-glycero-3-phospho]-glycerol + (9Z)-octadecenoyl-CoA = 1'-[1,2-di-(9Z,12Z-octadecadienoyl)-sn-glycero-3-phospho]-3'-[1-(9Z,12Z-octadecadienoyl)-2-(9Z-octadecenoyl)-sn-glycero-3-phospho]-glycerol + CoA [RHEA:43676]
  1'-[1,2-di-(9Z,12Z-octadecadienoyl)-sn-glycero-3-phospho]-3'-[1-(9Z,12Z-octadecadienoyl)-sn-glycero-3-phospho]-glycerol + hexadecanoyl-CoA = 1'-[1,2-di-(9Z,12Z-octadecadienoyl)-sn-glycero-3-phospho]-3'-[1-(9Z,12Z-octadecadienoyl)-2-hexadecanoyl-sn-glycero-3-phospho]-glycerol + CoA [RHEA:43680]
Member: enoyl-CoA hydratase (EC 4.2.1.17); long-chain-3-hydroxyacyl-CoA dehydrogenase (EC 1.1.1.211). Genes: hadhaa (A0A672T8R0)
  a (3S)-3-hydroxyacyl-CoA = a (2E)-enoyl-CoA + H2O [RHEA:16105]
  a 4-saturated-(3S)-3-hydroxyacyl-CoA = a (3E)-enoyl-CoA + H2O [RHEA:20724]
  (3S)-hydroxyhexadecanoyl-CoA + NAD(+) = 3-oxohexadecanoyl-CoA + NADH + H(+) [RHEA:31159]
  (3S)-hydroxydecanoyl-CoA + NAD(+) = 3-oxodecanoyl-CoA + NADH + H(+) [RHEA:31187]
  (3S)-hydroxyoctanoyl-CoA + NAD(+) = 3-oxooctanoyl-CoA + NADH + H(+) [RHEA:31195]
  (3S)-hydroxyhexadecanoyl-CoA = (2E)-hexadecenoyl-CoA + H2O [RHEA:31163]
  (3S)-3-hydroxydodecanoyl-CoA + NAD(+) = 3-oxododecanoyl-CoA + NADH + H(+) [RHEA:31179]
  (3S)-3-hydroxydodecanoyl-CoA = (2E)-dodecenoyl-CoA + H2O [RHEA:31075]
  (3S)-hydroxytetradecanoyl-CoA + NAD(+) = 3-oxotetradecanoyl-CoA + NADH + H(+) [RHEA:31167]
  (3S)-hydroxyoctanoyl-CoA = (2E)-octenoyl-CoA + H2O [RHEA:31199]
  a long-chain (3S)-3-hydroxy fatty acyl-CoA + NAD(+) = a long-chain 3-oxo-fatty acyl-CoA + NADH + H(+) [RHEA:52656]
  1'-[1,2-di-(9Z,12Z-octadecadienoyl)-sn-glycero-3-phospho]-3'-[1-(9Z,12Z-octadecadienoyl)-sn-glycero-3-phospho]-glycerol + (9Z,12Z)-octadecadienoyl-CoA = 1',3'-bis-[1,2-di-(9Z,12Z-octadecadienoyl)-sn-glycero-3-phospho]-glycerol + CoA [RHEA:43672]
  1'-[1,2-di-(9Z,12Z-octadecadienoyl)-sn-glycero-3-phospho]-3'-[1-(9Z,12Z-octadecadienoyl)-sn-glycero-3-phospho]-glycerol + hexadecanoyl-CoA = 1'-[1,2-di-(9Z,12Z-octadecadienoyl)-sn-glycero-3-phospho]-3'-[1-(9Z,12Z-octadecadienoyl)-2-hexadecanoyl-sn-glycero-3-phospho]-glycerol + CoA [RHEA:43680]
  1'-[1,2-di-(9Z,12Z-octadecadienoyl)-sn-glycero-3-phospho]-3'-[1-(9Z,12Z-octadecadienoyl)-sn-glycero-3-phospho]-glycerol + (9Z)-octadecenoyl-CoA = 1'-[1,2-di-(9Z,12Z-octadecadienoyl)-sn-glycero-3-phospho]-3'-[1-(9Z,12Z-octadecadienoyl)-2-(9Z-octadecenoyl)-sn-glycero-3-phospho]-glycerol + CoA [RHEA:43676]
Member: enoyl-CoA hydratase (EC 4.2.1.17); long-chain-3-hydroxyacyl-CoA dehydrogenase (EC 1.1.1.211). Genes: LOC107600864 (A0A672KE69)
  a (3S)-3-hydroxyacyl-CoA = a (2E)-enoyl-CoA + H2O [RHEA:16105]
  a 4-saturated-(3S)-3-hydroxyacyl-CoA = a (3E)-enoyl-CoA + H2O [RHEA:20724]
  (3S)-hydroxyhexadecanoyl-CoA + NAD(+) = 3-oxohexadecanoyl-CoA + NADH + H(+) [RHEA:31159]
  (3S)-hydroxydecanoyl-CoA + NAD(+) = 3-oxodecanoyl-CoA + NADH + H(+) [RHEA:31187]
  (3S)-hydroxyoctanoyl-CoA + NAD(+) = 3-oxooctanoyl-CoA + NADH + H(+) [RHEA:31195]
  (3S)-hydroxyhexadecanoyl-CoA = (2E)-hexadecenoyl-CoA + H2O [RHEA:31163]
  (3S)-3-hydroxydodecanoyl-CoA + NAD(+) = 3-oxododecanoyl-CoA + NADH + H(+) [RHEA:31179]
  (3S)-hydroxytetradecanoyl-CoA + NAD(+) = 3-oxotetradecanoyl-CoA + NADH + H(+) [RHEA:31167]
  (3S)-3-hydroxydodecanoyl-CoA = (2E)-dodecenoyl-CoA + H2O [RHEA:31075]
  (3S)-hydroxyoctanoyl-CoA = (2E)-octenoyl-CoA + H2O [RHEA:31199]
  1'-[1,2-di-(9Z,12Z-octadecadienoyl)-sn-glycero-3-phospho]-3'-[1-(9Z,12Z-octadecadienoyl)-sn-glycero-3-phospho]-glycerol + (9Z,12Z)-octadecadienoyl-CoA = 1',3'-bis-[1,2-di-(9Z,12Z-octadecadienoyl)-sn-glycero-3-phospho]-glycerol + CoA [RHEA:43672]
  1'-[1,2-di-(9Z,12Z-octadecadienoyl)-sn-glycero-3-phospho]-3'-[1-(9Z,12Z-octadecadienoyl)-sn-glycero-3-phospho]-glycerol + (9Z)-octadecenoyl-CoA = 1'-[1,2-di-(9Z,12Z-octadecadienoyl)-sn-glycero-3-phospho]-3'-[1-(9Z,12Z-octadecadienoyl)-2-(9Z-octadecenoyl)-sn-glycero-3-phospho]-glycerol + CoA [RHEA:43676]
  1'-[1,2-di-(9Z,12Z-octadecadienoyl)-sn-glycero-3-phospho]-3'-[1-(9Z,12Z-octadecadienoyl)-sn-glycero-3-phospho]-glycerol + hexadecanoyl-CoA = 1'-[1,2-di-(9Z,12Z-octadecadienoyl)-sn-glycero-3-phospho]-3'-[1-(9Z,12Z-octadecadienoyl)-2-hexadecanoyl-sn-glycero-3-phospho]-glycerol + CoA [RHEA:43680]
  a long-chain (3S)-3-hydroxy fatty acyl-CoA + NAD(+) = a long-chain 3-oxo-fatty acyl-CoA + NADH + H(+) [RHEA:52656]
Member: enoyl-CoA hydratase (EC 4.2.1.17); long-chain-3-hydroxyacyl-CoA dehydrogenase (EC 1.1.1.211). Genes: hadhaa (A0A672T9P2)
  a (3S)-3-hydroxyacyl-CoA = a (2E)-enoyl-CoA + H2O [RHEA:16105]
  a 4-saturated-(3S)-3-hydroxyacyl-CoA = a (3E)-enoyl-CoA + H2O [RHEA:20724]
  (3S)-hydroxyhexadecanoyl-CoA + NAD(+) = 3-oxohexadecanoyl-CoA + NADH + H(+) [RHEA:31159]
  (3S)-hydroxydecanoyl-CoA + NAD(+) = 3-oxodecanoyl-CoA + NADH + H(+) [RHEA:31187]
  (3S)-hydroxyoctanoyl-CoA + NAD(+) = 3-oxooctanoyl-CoA + NADH + H(+) [RHEA:31195]
  (3S)-hydroxyhexadecanoyl-CoA = (2E)-hexadecenoyl-CoA + H2O [RHEA:31163]
  (3S)-3-hydroxydodecanoyl-CoA + NAD(+) = 3-oxododecanoyl-CoA + NADH + H(+) [RHEA:31179]
  (3S)-hydroxytetradecanoyl-CoA + NAD(+) = 3-oxotetradecanoyl-CoA + NADH + H(+) [RHEA:31167]
  (3S)-hydroxyoctanoyl-CoA = (2E)-octenoyl-CoA + H2O [RHEA:31199]
  (3S)-3-hydroxydodecanoyl-CoA = (2E)-dodecenoyl-CoA + H2O [RHEA:31075]
  1'-[1,2-di-(9Z,12Z-octadecadienoyl)-sn-glycero-3-phospho]-3'-[1-(9Z,12Z-octadecadienoyl)-sn-glycero-3-phospho]-glycerol + (9Z,12Z)-octadecadienoyl-CoA = 1',3'-bis-[1,2-di-(9Z,12Z-octadecadienoyl)-sn-glycero-3-phospho]-glycerol + CoA [RHEA:43672]
  1'-[1,2-di-(9Z,12Z-octadecadienoyl)-sn-glycero-3-phospho]-3'-[1-(9Z,12Z-octadecadienoyl)-sn-glycero-3-phospho]-glycerol + (9Z)-octadecenoyl-CoA = 1'-[1,2-di-(9Z,12Z-octadecadienoyl)-sn-glycero-3-phospho]-3'-[1-(9Z,12Z-octadecadienoyl)-2-(9Z-octadecenoyl)-sn-glycero-3-phospho]-glycerol + CoA [RHEA:43676]
  1'-[1,2-di-(9Z,12Z-octadecadienoyl)-sn-glycero-3-phospho]-3'-[1-(9Z,12Z-octadecadienoyl)-sn-glycero-3-phospho]-glycerol + hexadecanoyl-CoA = 1'-[1,2-di-(9Z,12Z-octadecadienoyl)-sn-glycero-3-phospho]-3'-[1-(9Z,12Z-octadecadienoyl)-2-hexadecanoyl-sn-glycero-3-phospho]-glycerol + CoA [RHEA:43680]
  a long-chain (3S)-3-hydroxy fatty acyl-CoA + NAD(+) = a long-chain 3-oxo-fatty acyl-CoA + NADH + H(+) [RHEA:52656]
Member: carnitine O-octanoyltransferase (EC 2.3.1.137). Genes: LOC107549228 (A0A672QGZ2), LOC107597963 (A0A672RJM1)
  octanoyl-CoA + (R)-carnitine = O-octanoyl-(R)-carnitine + CoA [RHEA:17177]
  4,8-dimethylnonanoyl-CoA + (R)-carnitine = O-4,8-dimethylnonanoyl-(R)-carnitine + CoA [RHEA:44860]
Member: 3-hydroxyacyl-CoA dehydrogenase (EC 1.1.1.35); enoyl-CoA hydratase (EC 4.2.1.17); Delta(3)-Delta(2)-enoyl-CoA isomerase (EC 5.3.3.8). Genes: ENSSGRG00000033260.1 (A0A672PN83)
  a (3S)-3-hydroxyacyl-CoA + NAD(+) = a 3-oxoacyl-CoA + NADH + H(+) [RHEA:22432]
  a 4-saturated-(3S)-3-hydroxyacyl-CoA = a (3E)-enoyl-CoA + H2O [RHEA:20724]
  a (3E)-enoyl-CoA = a 4-saturated (2E)-enoyl-CoA [RHEA:45228]
  a (3Z)-enoyl-CoA = a 4-saturated (2E)-enoyl-CoA [RHEA:45900]
  (3S)-hydroxyhexadecanoyl-CoA + NAD(+) = 3-oxohexadecanoyl-CoA + NADH + H(+) [RHEA:31159]
  (3S)-hydroxyhexanoyl-CoA = (2E)-hexenoyl-CoA + H2O [RHEA:30547]
  (3S)-hydroxydecanoyl-CoA = (2E)-decenoyl-CoA + H2O [RHEA:31191]
  (3S)-hydroxydecanoyl-CoA + NAD(+) = 3-oxodecanoyl-CoA + NADH + H(+) [RHEA:31187]
  (3E)-decenoyl-CoA = (2E)-decenoyl-CoA [RHEA:45752]
  (3E)-hexenoyl-CoA = (2E)-hexenoyl-CoA [RHEA:45736]
  (3S)-hydroxyhexadecanoyl-CoA = (2E)-hexadecenoyl-CoA + H2O [RHEA:31163]
  (3Z)-hexenoyl-CoA = (2E)-hexenoyl-CoA [RHEA:45748]
  (3E,5Z)-octadienoyl-CoA = (2E,5Z)-octadienoyl-CoA [RHEA:49932]
  (3E,5Z)-tetradecadienoyl-CoA = (2E,5Z)-tetradecadienoyl-CoA [RHEA:47464]
  (2E)-hexadecenedioyl-CoA + H2O = (3S)-hydroxyhexadecanedioyl-CoA [RHEA:40259]
  (3S)-hydroxyhexadecanedioyl-CoA + NAD(+) = 3-oxohexadecanedioyl-CoA + NADH + H(+) [RHEA:40267]
  (2S,3S)-3-hydroxy-2-methylbutanoyl-CoA = (2E)-2-methylbut-2-enoyl-CoA + H2O [RHEA:31119]
Member: 3-hydroxyacyl-CoA dehydrogenase (EC 1.1.1.35); enoyl-CoA hydratase (EC 4.2.1.17); Delta(3)-Delta(2)-enoyl-CoA isomerase (EC 5.3.3.8). Genes: ehhadh (A0A672T488)
  a (3S)-3-hydroxyacyl-CoA + NAD(+) = a 3-oxoacyl-CoA + NADH + H(+) [RHEA:22432]
  a 4-saturated-(3S)-3-hydroxyacyl-CoA = a (3E)-enoyl-CoA + H2O [RHEA:20724]
  a (3E)-enoyl-CoA = a 4-saturated (2E)-enoyl-CoA [RHEA:45228]
  a (3Z)-enoyl-CoA = a 4-saturated (2E)-enoyl-CoA [RHEA:45900]
  (3S)-hydroxyhexadecanoyl-CoA + NAD(+) = 3-oxohexadecanoyl-CoA + NADH + H(+) [RHEA:31159]
  (3S)-hydroxyhexanoyl-CoA = (2E)-hexenoyl-CoA + H2O [RHEA:30547]
  (3S)-hydroxydecanoyl-CoA = (2E)-decenoyl-CoA + H2O [RHEA:31191]
  (3S)-hydroxydecanoyl-CoA + NAD(+) = 3-oxodecanoyl-CoA + NADH + H(+) [RHEA:31187]
  (3E)-decenoyl-CoA = (2E)-decenoyl-CoA [RHEA:45752]
  (3E)-hexenoyl-CoA = (2E)-hexenoyl-CoA [RHEA:45736]
  (3S)-hydroxyhexadecanoyl-CoA = (2E)-hexadecenoyl-CoA + H2O [RHEA:31163]
  (3Z)-hexenoyl-CoA = (2E)-hexenoyl-CoA [RHEA:45748]
  (3E,5Z)-octadienoyl-CoA = (2E,5Z)-octadienoyl-CoA [RHEA:49932]
  (3E,5Z)-tetradecadienoyl-CoA = (2E,5Z)-tetradecadienoyl-CoA [RHEA:47464]
  (3S)-hydroxyhexadecanedioyl-CoA + NAD(+) = 3-oxohexadecanedioyl-CoA + NADH + H(+) [RHEA:40267]
  (2E)-hexadecenedioyl-CoA + H2O = (3S)-hydroxyhexadecanedioyl-CoA [RHEA:40259]
  (2S,3S)-3-hydroxy-2-methylbutanoyl-CoA = (2E)-2-methylbut-2-enoyl-CoA + H2O [RHEA:31119]
Member: 3-hydroxyacyl-CoA dehydrogenase (EC 1.1.1.35); enoyl-CoA hydratase (EC 4.2.1.17); Delta(3)-Delta(2)-enoyl-CoA isomerase (EC 5.3.3.8). Genes: ehhadh (A0A672T5F5)
  a (3S)-3-hydroxyacyl-CoA + NAD(+) = a 3-oxoacyl-CoA + NADH + H(+) [RHEA:22432]
  a 4-saturated-(3S)-3-hydroxyacyl-CoA = a (3E)-enoyl-CoA + H2O [RHEA:20724]
  a (3E)-enoyl-CoA = a 4-saturated (2E)-enoyl-CoA [RHEA:45228]
  a (3Z)-enoyl-CoA = a 4-saturated (2E)-enoyl-CoA [RHEA:45900]
  (3S)-hydroxyhexadecanoyl-CoA + NAD(+) = 3-oxohexadecanoyl-CoA + NADH + H(+) [RHEA:31159]
  (3S)-hydroxyhexanoyl-CoA = (2E)-hexenoyl-CoA + H2O [RHEA:30547]
  (3S)-hydroxydecanoyl-CoA = (2E)-decenoyl-CoA + H2O [RHEA:31191]
  (3S)-hydroxydecanoyl-CoA + NAD(+) = 3-oxodecanoyl-CoA + NADH + H(+) [RHEA:31187]
  (3E)-decenoyl-CoA = (2E)-decenoyl-CoA [RHEA:45752]
  (3E)-hexenoyl-CoA = (2E)-hexenoyl-CoA [RHEA:45736]
  (3S)-hydroxyhexadecanoyl-CoA = (2E)-hexadecenoyl-CoA + H2O [RHEA:31163]
  (3E,5Z)-tetradecadienoyl-CoA = (2E,5Z)-tetradecadienoyl-CoA [RHEA:47464]
  (3E,5Z)-octadienoyl-CoA = (2E,5Z)-octadienoyl-CoA [RHEA:49932]
  (3Z)-hexenoyl-CoA = (2E)-hexenoyl-CoA [RHEA:45748]
  (2E)-hexadecenedioyl-CoA + H2O = (3S)-hydroxyhexadecanedioyl-CoA [RHEA:40259]
  (2S,3S)-3-hydroxy-2-methylbutanoyl-CoA = (2E)-2-methylbut-2-enoyl-CoA + H2O [RHEA:31119]
  (3S)-hydroxyhexadecanedioyl-CoA + NAD(+) = 3-oxohexadecanedioyl-CoA + NADH + H(+) [RHEA:40267]
Member. Genes: LOC107600864 (A0A672KD23), hadhaa (A0A672TBY7)
  (3S)-hydroxyhexadecanoyl-CoA + NAD(+) = 3-oxohexadecanoyl-CoA + NADH + H(+) [RHEA:31159]
  (3S)-hydroxydecanoyl-CoA + NAD(+) = 3-oxodecanoyl-CoA + NADH + H(+) [RHEA:31187]
  (3S)-hydroxyhexadecanoyl-CoA = (2E)-hexadecenoyl-CoA + H2O [RHEA:31163]
Member. Genes: LOC107598793 (A0A672KY59), ech1 (A0A672QVR3)
  (3E,5Z,8Z,11Z,14Z)-eicosapentaenoyl-CoA = (2E,4E,8Z,11Z,14Z)-eicosapentaenoyl-CoA [RHEA:45224]
  (3E,5Z)-octadienoyl-CoA = (2E,4E)-octadienoyl-CoA [RHEA:45244]
Other members. Genes: hsd17b4 (A0A672KCR4), cpt1ab (A0A672N2V6)
